# Cell cycle organisation > mitosis and meiosis > chromosome segregation > centromere assembly and maintenance > histone H3 variant (CENH3)

Organism: Erigeron canadensis
Source: MapMan bin assignment (PLAZA 5.0)

Genes assigned to this bin (1):
- ECA238G3261

Identifier: 13.3.2.2.3
Parent bin: Cell cycle organisation > mitosis and meiosis > chromosome segregation > centromere assembly and maintenance
